MapMan bin: Amino acid metabolism > biosynthesis > glutamate family > glutamate-derived amino acids > ornithine > N2-acetylornithine:glutamate acetyltransferase
Species: Amborella trichopoda
Database: MapMan bin assignment (PLAZA 5.0)
Identifier: 4.1.1.1.1.5
Parent bin: Amino acid metabolism > biosynthesis > glutamate family > glutamate-derived amino acids > ornithine

Genes assigned to this bin (1):
- ATR0559G147
